Organism: Erigeron canadensis
Source: MapMan bin assignment (PLAZA 5.0)

Subunit alpha (2):
ECA039G0013, ECA238G4293

Subunit beta (4):
ECA232G3198, ECA233G3020, ECA234G0246, ECA246G4096

Subunit gamma (1):
ECA233G0034

Subunit delta/OSCP (2):
ECA234G1269, ECA248G3800

Subunit delta_ (2):
ECA234G4094, ECA236G2100

Subunit epsilon (1):
ECA234G0987

MapMan bin: Cellular respiration > oxidative phosphorylation > ATP synthase complex > peripheral MF1 subcomplex
Identifier: 2.4.6.2
Parent bin: Cellular respiration > oxidative phosphorylation > ATP synthase complex
Child terms with annotated genes: Cellular respiration > oxidative phosphorylation > ATP synthase complex > peripheral MF1 subcomplex > subunit alpha (2); Cellular respiration > oxidative phosphorylation > ATP synthase complex > peripheral MF1 subcomplex > subunit beta (4); Cellular respiration > oxidative phosphorylation > ATP synthase complex > peripheral MF1 subcomplex > subunit gamma (1); Cellular respiration > oxidative phosphorylation > ATP synthase complex > peripheral MF1 subcomplex > subunit delta/OSCP (2); Cellular respiration > oxidative phosphorylation > ATP synthase complex > peripheral MF1 subcomplex > subunit delta_ (2); Cellular respiration > oxidative phosphorylation > ATP synthase complex > peripheral MF1 subcomplex > subunit epsilon (1)
